Glycolysis / Gluconeogenesis - Brucella ceti TE28753-12
KEGG pathway bcee00010
Organism: Brucella ceti TE28753-12 (Prokaryotes > Bacteria > Alphaproteobacteria > Brucella)
Derived from the reference map by orthology, which does not show that the pathway is active here.
Class: Metabolism > Carbohydrate metabolism

Glycolysis is the process of converting glucose into pyruvate and generating small amounts of ATP (energy) and NADH (reducing power). It is a central pathway that produces important precursor metabolites: six-carbon compounds of glucose-6P and fructose-6P and three-carbon compounds of glycerone-P, glyceraldehyde-3P, glycerate-3P, phosphoenolpyruvate, and pyruvate. Acetyl-CoA, another important precursor metabolite, is produced by oxidative decarboxylation of pyruvate. When the enzyme genes of this pathway are examined in completely sequenced genomes, the reaction steps of three-carbon compounds from glycerone-P to pyruvate form a conserved core module, which is found in almost all organisms and which sometimes contains operon structures in bacterial genomes. Gluconeogenesis is a synthesis pathway of glucose from noncarbohydrate precursors. It is essentially a reversal of glycolysis with minor variations of alternative paths.

## Pyruvate oxidation, pyruvate => acetyl-CoA (module M00307, complete in this genome)
1) Pyruvate + Thiamin diphosphate => 2-(alpha-Hydroxyethyl)thiamine diphosphate. Pyruvate + Thiamin diphosphate <=> 2-(alpha-Hydroxyethyl)thiamine diphosphate + CO2 (R00014, EC 1.2.4.1). Catalysed by pyruvate dehydrogenase E1 component subunit alpha: V568_100951; pyruvate dehydrogenase E1 component subunit beta: V568_100952.
2) 2-(alpha-Hydroxyethyl)thiamine diphosphate + Enzyme N6-(lipoyl)lysine <=> [Dihydrolipoyllysine-residue acetyltransferase] S-acetyldihydrolipoyllysine + Thiamin diphosphate (R03270, EC 1.2.4.1). Catalysed by pyruvate dehydrogenase E1 component subunit alpha: V568_100951; pyruvate dehydrogenase E1 component subunit beta: V568_100952.
3) [Dihydrolipoyllysine-residue acetyltransferase] S-acetyldihydrolipoyllysine <=> Acetyl-CoA + Enzyme N6-(dihydrolipoyl)lysine. Acetyl-CoA + Enzyme N6-(dihydrolipoyl)lysine <=> CoA + [Dihydrolipoyllysine-residue acetyltransferase] S-acetyldihydrolipoyllysine (R02569, EC 2.3.1.12). Catalysed by pyruvate dehydrogenase E2 component (dihydrolipoyllysine-residue acetyltransferase): V568_200065.
  Alternative to steps 1-3: Pyruvate => Acetyl-CoA. Pyruvate + CoA + NAD+ <=> Acetyl-CoA + CO2 + NADH + H+ (R00209, EC 1.2.1.104). Catalysed by pyruvate dehydrogenase E1 component subunit alpha: V568_100951; pyruvate dehydrogenase E1 component subunit beta: V568_100952; dihydrolipoyl dehydrogenase: V568_100149; pyruvate dehydrogenase E2 component (dihydrolipoyllysine-residue acetyltransferase): V568_200065.
4) Enzyme N6-(dihydrolipoyl)lysine <=> Enzyme N6-(lipoyl)lysine. Enzyme N6-(dihydrolipoyl)lysine + NAD+ <=> Enzyme N6-(lipoyl)lysine + NADH + H+ (R07618, EC 1.8.1.4). Catalysed by dihydrolipoyl dehydrogenase: V568_100149.

## Gluconeogenesis, oxaloacetate => fructose-6P (module M00003, partly present)
1) Oxaloacetate => Phosphoenolpyruvate. ATP + Oxaloacetate <=> ADP + Phosphoenolpyruvate + CO2 (R00341, EC 4.1.1.49). Catalysed by phosphoenolpyruvate carboxykinase (ATP): pckA (V568_102314).
2) Phosphoenolpyruvate <=> 2-Phospho-D-glycerate. 2-Phospho-D-glycerate <=> Phosphoenolpyruvate + H2O (R00658, EC 4.2.1.11). Catalysed by enolase 1/2/3: V568_100948.
3) 2-Phospho-D-glycerate <=> 3-Phospho-D-glycerate (R01518, EC 5.4.2.11). Catalysed by 2,3-bisphosphoglycerate-dependent phosphoglycerate mutase: V568_200273.
4) 3-Phospho-D-glycerate <=> 3-Phospho-D-glyceroyl phosphate. ATP + 3-Phospho-D-glycerate <=> ADP + 3-Phospho-D-glyceroyl phosphate (R01512, EC 2.7.2.3). Catalysed by phosphoglycerate kinase: pgk (V568_100332).
5) 3-Phospho-D-glyceroyl phosphate <=> D-Glyceraldehyde 3-phosphate. D-Glyceraldehyde 3-phosphate + Orthophosphate + NAD+ <=> 3-Phospho-D-glyceroyl phosphate + NADH + H+ (R01061, EC 1.2.1.12). Catalysed by glyceraldehyde 3-phosphate dehydrogenase (phosphorylating): V568_100334.
6) D-Glyceraldehyde 3-phosphate <=> Glycerone phosphate. Reaction R01015. No gene is listed for this step.
7) Glycerone phosphate + D-Glyceraldehyde 3-phosphate <=> D-Fructose 1,6-bisphosphate. D-Fructose 1,6-bisphosphate <=> Glycerone phosphate + D-Glyceraldehyde 3-phosphate (R01068, EC 4.1.2.13). Catalysed by fructose-bisphosphate aldolase, class II: V568_200473.
8) D-Fructose 1,6-bisphosphate => D-Fructose 6-phosphate. D-Fructose 1,6-bisphosphate + H2O <=> D-Fructose 6-phosphate + Orthophosphate (R00762, EC 3.1.3.11). Catalysed by fructose-1,6-bisphosphatase I: V568_200472; fructose-1,6-bisphosphatase II / sedoheptulose-1,7-bisphosphatase: glpX (V568_100801).

## Glycolysis (Embden-Meyerhof pathway), glucose => pyruvate (module M00001, partly present)
1) alpha-D-Glucose => alpha-D-Glucose 6-phosphate. ATP + alpha-D-Glucose <=> ADP + alpha-D-Glucose 6-phosphate (R01786, EC 2.7.1.2). Catalysed by glucokinase: glk (V568_200276).
2) alpha-D-Glucose 6-phosphate <=> D-Fructose 6-phosphate (R13199, EC 5.3.1.9). Catalysed by glucose-6-phosphate isomerase: V568_101860.
3) D-Fructose 6-phosphate => D-Fructose 1,6-bisphosphate. Reaction R00756 or R05805. No gene is listed for this step.
4) D-Fructose 1,6-bisphosphate <=> Glycerone phosphate + D-Glyceraldehyde 3-phosphate. Reaction R01068 (V568_200473), as in step 7 of module M00003.
5) Glycerone phosphate <=> D-Glyceraldehyde 3-phosphate. Reaction R01015. No gene is listed for this step.
6) D-Glyceraldehyde 3-phosphate <=> 3-Phospho-D-glyceroyl phosphate. Reaction R01061 (V568_100334), as in step 5 of module M00003.
7) 3-Phospho-D-glyceroyl phosphate <=> 3-Phospho-D-glycerate. Reaction R01512 (pgk), as in step 4 of module M00003.
8) 3-Phospho-D-glycerate <=> 2-Phospho-D-glycerate. Reaction R01518 (V568_200273), as in step 3 of module M00003.
9) 2-Phospho-D-glycerate <=> Phosphoenolpyruvate. Reaction R00658 (V568_100948), as in step 2 of module M00003.
10) Phosphoenolpyruvate => Pyruvate. Reaction R00200. No gene is listed for this step.

## Further reactions
  alpha-D-Glucose <=> beta-D-Glucose (R01602, EC 5.1.3.3). Catalysed by aldose 1-epimerase: V568_101256.
  beta-D-Glucose => beta-D-Glucose 6-phosphate. ATP + beta-D-Glucose <=> ADP + beta-D-Glucose 6-phosphate (R01600, EC 2.7.1.2). Catalysed by glucokinase: glk.
  alpha-D-Glucose 6-phosphate <=> beta-D-Glucose 6-phosphate (R02739, EC 5.3.1.9). Catalysed by glucose-6-phosphate isomerase: V568_101860.
  alpha-D-Glucose 6-phosphate <=> beta-D-Fructose 6-phosphate (R02740, EC 5.3.1.9). Catalysed by glucose-6-phosphate isomerase: V568_101860.
  Acetaldehyde <=> Acetate. Acetaldehyde + NAD+ + H2O <=> Acetate + NADH + H+ (R00710, EC 1.2.1.3). Catalysed by aldehyde dehydrogenase (NAD+): V568_200312, V568_200677.
  Ethanol <=> Acetaldehyde. Ethanol + NAD+ <=> Acetaldehyde + NADH + H+ (R00754, EC 1.1.1.1). Catalysed by alcohol dehydrogenase: V568_200611, V568_101261; S-(hydroxymethyl)glutathione dehydrogenase / alcohol dehydrogenase: V568_102068; alcohol dehydrogenase, propanol-preferring: V568_101033, V568_101989.
  D-Glucose 1-phosphate <=> alpha-D-Glucose 6-phosphate (R00959, EC 5.4.2.2). Catalysed by phosphoglucomutase: V568_102149.

## Compounds on the reference map, across all species
Pyruvate; Acetyl-CoA; D-Glucose; Acetate; Oxaloacetate; Thiamin diphosphate; Phosphoenolpyruvate; Acetaldehyde; D-Fructose 6-phosphate; D-Glucose 1-phosphate; Glycerone phosphate; D-Glyceraldehyde 3-phosphate; (S)-Lactate; 3-Phospho-D-glycerate; beta-D-Glucose; 3-Phospho-D-glyceroyl phosphate; alpha-D-Glucose; D-Fructose 1,6-bisphosphate; Ethanol; 2-Phospho-D-glycerate; alpha-D-Glucose 6-phosphate; 2,3-Bisphospho-D-glycerate; beta-D-Glucose 6-phosphate; Salicin; 2-(alpha-Hydroxyethyl)thiamine diphosphate; Arbutin; Arbutin 6-phosphate; Salicin 6-phosphate; Enzyme N6-(lipoyl)lysine; Enzyme N6-(dihydrolipoyl)lysine; [Dihydrolipoyllysine-residue acetyltransferase] S-acetyldihydrolipoyllysine

## Modules complete in this genome
  Pyruvate oxidation, pyruvate => acetyl-CoA (M00307)

## Related pathways
  Citrate cycle (TCA cycle); Pentose phosphate pathway; Starch and sucrose metabolism; Pyruvate metabolism; Propanoate metabolism; Carbon fixation by Calvin cycle
